A KEGG organism pathway
Organism: Candidatus Vesicomyidisocius calyptogenae (Prokaryotes > Bacteria > other Gammaproteobacteria > Vesicomyidisocius)
Genes are placed on KEGG's reference pathway by orthology. The organism may not use every step.

[Reaction sequence 1 (genes listed for only part of it)]
1) Tetrahydrofolate <=> 5,10-Methylenetetrahydrofolate. 5,10-Methylenetetrahydrofolate + Glycine + H2O <=> Tetrahydrofolate + L-Serine (R00945, EC 2.1.2.1). Catalysed by glycine hydroxymethyltransferase: glyA (COSY_0584).
2) 5,10-Methylenetetrahydrofolate <=> 5,10-Methenyltetrahydrofolate. 5,10-Methylenetetrahydrofolate + NADP+ <=> 5,10-Methenyltetrahydrofolate + NADPH (R01220, EC 1.5.1.5). Catalysed by methylenetetrahydrofolate dehydrogenase (NADP+) / methenyltetrahydrofolate cyclohydrolase: folD (COSY_0765).
3) 5,10-Methenyltetrahydrofolate <=> 10-Formyltetrahydrofolate. 5,10-Methenyltetrahydrofolate + H2O <=> 10-Formyltetrahydrofolate + H+ (R01655, EC 3.5.4.9). Catalysed by methylenetetrahydrofolate dehydrogenase (NADP+) / methenyltetrahydrofolate cyclohydrolase: folD.
4) 10-Formyltetrahydrofolate <=> Tetrahydrofolate. Reaction R00943. No gene is listed for this step.

[Reaction sequence 2 (genes listed for only part of it)]
1) L-Methionine => S-Adenosyl-L-methionine. Orthophosphate + Diphosphate + S-Adenosyl-L-methionine <=> ATP + L-Methionine + H2O (R00177, EC 2.5.1.6). Catalysed by S-adenosylmethionine synthetase: metK (COSY_0683).
2) S-Adenosyl-L-methionine => S-Adenosyl-L-homocysteine. Reaction R04858. No gene is listed for this step.
3) S-Adenosyl-L-homocysteine => L-Homocysteine. S-Adenosyl-L-homocysteine + H2O <=> Adenosine + L-Homocysteine (R00192, EC 3.13.2.1). Catalysed by adenosylhomocysteinase: ahcY (COSY_0684).
4) L-Serine + L-Homocysteine => L-Cystathionine. Reaction R01290. No gene is listed for this step.

[Further reactions]
- 5-Methyltetrahydrofolate <=> Tetrahydrofolate. 5-Methyltetrahydrofolate + L-Homocysteine <=> Tetrahydrofolate + L-Methionine (R00946, EC 2.1.1.13). Catalysed by 5-methyltetrahydrofolate--homocysteine methyltransferase: metH (COSY_0466).
- Tetrahydrofolate <=> 5,10-Methylenetetrahydrofolate. [Protein]-S8-aminomethyldihydrolipoyllysine + Tetrahydrofolate <=> Dihydrolipoylprotein + 5,10-Methylenetetrahydrofolate + Ammonia (R04125, EC 2.1.2.10). Catalysed by glycine cleavage system T protein (aminomethyltransferase): gcvT (COSY_0830).
- 5,10-Methylenetetrahydrofolate <=> Dihydrofolate. dUMP + 5,10-Methylenetetrahydrofolate <=> Dihydrofolate + dTMP (R02101, EC 2.1.1.45). Catalysed by thymidylate synthase: thyA (COSY_0568).
- Dihydrofolate <=> Tetrahydrofolate. Tetrahydrofolate + NAD+ <=> Dihydrofolate + NADH + H+ (R00936, EC 1.5.1.3). Catalysed by dihydrofolate reductase: folA (COSY_0920).
- Dihydrofolate <=> Tetrahydrofolate. Tetrahydrofolate + NADP+ <=> Dihydrofolate + NADPH + H+ (R00939, EC 1.5.1.3). Catalysed by dihydrofolate reductase: folA.
- 5,10-Methylenetetrahydrofolate => 5-Methyltetrahydrofolate. 5-Methyltetrahydrofolate + NAD+ <=> 5,10-Methylenetetrahydrofolate + NADH + H+ (R07168, EC 1.5.1.54). Catalysed by methylenetetrahydrofolate reductase (NADH): metF (COSY_0776).
- 5,10-Methenyltetrahydrofolate => Folinic acid. Folinic acid <=> 5,10-Methenyltetrahydrofolate + H2O (R02300, EC 2.1.2.10). Catalysed by glycine cleavage system T protein (aminomethyltransferase): gcvT.
- Folinic acid => 5,10-Methenyltetrahydrofolate. ATP + Folinic acid + H+ <=> ADP + Orthophosphate + 5,10-Methenyltetrahydrofolate (R02301, EC 6.3.3.2). Catalysed by 5-formyltetrahydrofolate cyclo-ligase: COSY_0871.
- 5,10-Methenyltetrahydrofolate => Tetrahydrofolate. 5'-Phosphoribosylglycinamide + 5,10-Methenyltetrahydrofolate + H2O <=> 5'-Phosphoribosyl-N-formylglycinamide + Tetrahydrofolate (R04326, EC 2.1.2.2). Catalysed by phosphoribosylglycinamide formyltransferase 1: purN (COSY_0249).
- 10-Formyltetrahydrofolate <=> Tetrahydrofolate. 10-Formyltetrahydrofolate + 5'-Phosphoribosylglycinamide <=> Tetrahydrofolate + 5'-Phosphoribosyl-N-formylglycinamide (R04325, EC 2.1.2.2). Catalysed by phosphoribosylglycinamide formyltransferase 1: purN.
- 10-Formyltetrahydrofolate <=> Tetrahydrofolate. 10-Formyltetrahydrofolate + 1-(5'-Phosphoribosyl)-5-amino-4-imidazolecarboxamide <=> Tetrahydrofolate + 1-(5'-Phosphoribosyl)-5-formamido-4-imidazolecarboxamide (R04560, EC 2.1.2.3). Catalysed by phosphoribosylaminoimidazolecarboxamide formyltransferase / IMP cyclohydrolase: purH (COSY_0869).
- Folate => Tetrahydrofolate. Tetrahydrofolate + 2 NAD+ <=> Folate + 2 NADH + 2 H+ (R00937, EC 1.5.1.3). Catalysed by dihydrofolate reductase: folA.
- Folate => Tetrahydrofolate. Tetrahydrofolate + 2 NADP+ <=> Folate + 2 NADPH + 2 H+ (R00940, EC 1.5.1.3). Catalysed by dihydrofolate reductase: folA.
- Folate <=> Dihydrofolate. Dihydrofolate + NAD+ <=> Folate + NADH + H+ (R02235, EC 1.5.1.3). Catalysed by dihydrofolate reductase: folA.
- Folate <=> Dihydrofolate. Dihydrofolate + NADP+ <=> Folate + NADPH + H+ (R02236, EC 1.5.1.3). Catalysed by dihydrofolate reductase: folA.

[Other genes on the map]
- lpdA (COSY_0864): pyruvate dehydrogenase complex E3 component [K00382; EC 1.8.1.4]
- gcvH (COSY_0829): glycine cleavage system H protein [K02437]

This pathway is One carbon pool by folate - Candidatus Vesicomyidisocius calyptogenae.
KEGG pathway vok00670
Class: Metabolism > Metabolism of cofactors and vitamins
